Organism: Pseudonocardia petroleophila. Proteins placed by automatic annotation (unreviewed entries).

Sub-pathway: protein N(6)-(lipoyl)lysine from octanoyl-[acyl-carrier-protein]
Step 1 of 2: lipoyl(octanoyl) transferase (EC 2.3.1.181). Genes: lipB (H6H00_17620, A0A7G7MBC8)
  octanoyl-[ACP] + L-lysyl-[protein] = N(6)-octanoyl-L-lysyl-[protein] + holo-[ACP] + H(+) [RHEA:17665]
Step 2 of 2: lipoyl synthase (EC 2.8.1.8). Genes: lipA (H6H00_17590, A0A7G7MBC2)
  [[Fe-S] cluster scaffold protein carrying a second [4Fe-4S](2+) cluster] + N(6)-octanoyl-L-lysyl-[protein] + 2 oxidized [2Fe-2S]-[ferredoxin] + 2 S-adenosyl-L-methionine + 4 H(+) = [[Fe-S] cluster scaffold protein] + N(6)-[(R)-dihydrolipoyl]-L-lysyl-[protein] + 4 Fe(3+) + 2 hydrogen sulfide + 2 5'-deoxyadenosine + 2 L-methionine + 2 reduced [2Fe-2S]-[ferredoxin] [RHEA:16585]

Pathway: protein lipoylation via endogenous pathway (protein modification) in Pseudonocardia petroleophila.
